Cytoskeleton organisation > nuclear dynamics > nuclear shape determination > regulatory factor (NEAP)
Oryza sativa Japonica Group, MapMan bin assignment (MapMan store resource 541)

Identifier: 20.4.3.3
Parent bin: Cytoskeleton organisation > nuclear dynamics > nuclear shape determination

Genes assigned to this bin (2):
- LOC4337735 (nuclear envelope-associated protein 2)
- LOC9269676 (nuclear envelope-associated protein 3)
